# 676755072 targets

Organism: Sisymbrium irio
Source: PlantRegMap
Method: promoter motif matches that lie in conserved elements or pass the FunTFBS conservation filter

Targets with a functional binding site (FunTFBS) (16):
676712950, 676715906, 676717984, 676724306, 676724640, 676724960, 676725566, 676726400, 676731732, 676735598, 676738368, 676741200, 676754894, 676766102, 676786382, 676787924

Targets with a motif in a conserved element (97):
676748162, 676755704, 676783160, 676757432, 676713270, 676744286, 676724440, 676776662, 676773144, 676743204, 676723854, 676761940, 676759816, 676769768, 676760810, 676789360, 676785706, 676765122, 676780948, 676771646, 676742198, 676780920, 676758638, 676750322, 676780450,
676794706, 676742952, 676753458, 676758040, 676748190, 676784452, 676738908, 676709700, 676718184, 676755272, 676734028, 676756064, 676724758, 676737450, 676757714, 676770890, 676784450, 676749160, 676708352, 676761160, 676725836, 676737224, 676723722, 676752866, 676719756,
676774362, 676742182, 676746668, 676746070, 676788186, 676788232, 676740166, 676776660, 676733454, 676790678, 676752186, 676751838, 676739336, 676729212, 676784994, 676734718, 676766734, 676745962, 676738570, 676710596, 676745426, 676727282, 676753464, 676763042, 676773962,
676763046, 676753790, 676753536, 676765044, 676740168, 676758348, 676742180, 676782228, 676720562, 676709194, 676731762, 676788540, 676759792, 676775194, 676748072, 676791790, 676760738, 676709280, 676774360, 676782594, 676727280, 676757114
